# Fatty acid degradation - Aggregatibacter sp. oral taxon 513
KEGG pathway agj00071
Organism: Aggregatibacter sp. oral taxon 513 (Prokaryotes > Bacteria > other Gammaproteobacteria > Aggregatibacter)
Genes are placed on KEGG's reference pathway by orthology. The organism may not use every step.
Class: Metabolism > Lipid metabolism

[Reactions]
- Hexadecanoic acid <=> Palmitoyl-CoA. ATP + Hexadecanoic acid + CoA <=> AMP + Palmitoyl-CoA + Diphosphate (R01280, EC 6.2.1.3). Catalysed by long-chain-fatty-acid---CoA ligase: J5A60_01760, fadD (J5A60_03725).
- Aldehyde <=> Fatty acid. Aldehyde + NAD+ + H2O <=> Fatty acid + NADH + H+ (R00631, EC 1.2.1.3). Catalysed by aldehyde dehydrogenase (NAD+): J5A60_04960.

[Modules complete in this genome]
- beta-Oxidation, acyl-CoA synthesis (M00086)
